Fam210b
Organism: Mus musculus (translated from human by orthology)
Identifier: Q9D8B6
Protein name: Mitochondrial inner membrane scaffold 2

Regulation collected from pathway and interaction resources:
1. Transcription factors without a cited paper, each regulates transcription of Fam210b: E2f4 [PAZAR, RegNetwork, TRED, DoRothEA confidence A]